iYLI647 (YeastsModels): Methionine Metabolism
Organism: Yarrowia lipolytica CLIB122
16 reactions and 13 genes.

1. cystathione b lyase peroxisomal, EC 4.4.1.8
   H2O + L_Cystathionine → L_Homocysteine + Ammonium + Pyruvate  (peroxisome)
   Genes: YALI0D00605g

2. homoserine O trans acetylase, EC 2.3.1.31
   Acetyl_CoA + L_Homoserine ⇌ Coenzyme_A + O Acetyl L homoserine  (cytoplasm)
   Genes: YALI0C24233g and YALI0E00836g

3. O acetylhomoserine thiol lyase, EC 2.5.1.49
   O Acetyl L homoserine + Methanethiol → H + Acetate + L_Methionine  (cytoplasm)
   Genes: YALI0D25168g

4. methionine adenosyltransferase, EC 2.5.1.6
   H2O + ATP + L_Methionine → Phosphate + Diphosphate + S Adenosyl L methionine  (cytoplasm)
   Genes: YALI0B14509g

5. diphthine synthase, EC 2.1.1.98
   S Adenosyl L methionine + 2 3 Carboxy 3 aminopropyl L histidine → H + S Adenosyl L homocysteine + 2 3 Carboxy 3 methylammonio propyl L histidine  (cytoplasm)
   Genes: YALI0F17138g

6. adenosylhomocysteinase, EC 3.3.1.1
   H2O + S Adenosyl L homocysteine → Adenosine + L_Homocysteine  (cytoplasm)
   Genes: YALI0F11759g

7. 5 methyltetrahydropteroyltriglutamate homocysteine S methyltransferase, EC 2.1.1.14
   L_Homocysteine + 5 Methyltetrahydropteroyltri L glutamate → L_Methionine + Tetrahydropteroyltri L glutamate  (cytoplasm)
   Genes: YALI0E12683g

8. Methionyl tRNA synthetase, EC 6.1.1.10
   ATP + L_Methionine + tRNA Met → AMP + Diphosphate + L Methionyl tRNA Met  (cytoplasm)
   Genes: YALI0D03619g and YALI0F29843g

9. methionine synthase, EC 2.1.1.13
   5_Methyltetrahydrofolate + L_Homocysteine → H + L_Methionine + 5 6 7 8 Tetrahydrofolate  (cytoplasm)
   Genes: YALI0E12683g

10. O acetylhomoserine thiol lyase, EC 2.5.1.49
   O Acetyl L homoserine + Hydrogen_sulfide → H + Acetate + L_Homocysteine  (cytoplasm)
   Genes: YALI0D25168g

11. metb1, EC 2.5.1.48
   O Acetyl L homoserine + L_Cysteine → H + Acetate + L_Cystathionine  (cytoplasm)
   Genes: YALI0D17402g

12. cystathionine g lyase, EC 4.4.1.1
   H2O + L_Cystathionine → Ammonium + L_Cysteine + 2_Oxobutanoate  (cytoplasm)
   Genes: YALI0F05874g

13. O succinylhomoserine lyase elimination reversible, EC 2.5.1.48, 4.2.99.9, 4.3.1
   H2O + O Succinyl L homoserine ⇌ H + Ammonium + 2_Oxobutanoate + Succinate  (cytoplasm)
   Genes: (YALI0C22088g) or (YALI0D17402g)

14. O succinylhomoserine lyase L cysteine, EC 2.5.1.48
   L_Cysteine + O Succinyl L homoserine → H + L_Cystathionine + Succinate  (cytoplasm)
   Genes: (YALI0C22088g) or (YALI0D17402g)

15. cystathionine b lyase, EC 4.4.1.8
   H2O + L_Cystathionine → Pyruvate + L_Homocysteine + Ammonium  (cytoplasm)
   Genes: YALI0D00605g

16. methionyl tRNA synthetase mitochondrial, EC 6.1.1.10
   ATP + L_Methionine + tRNA Met → AMP + Diphosphate + L Methionyl tRNA Met  (mitochondrion)
   Genes: YALI0D03619g and YALI0F29843g